Regulon: evm_27.TU.AmTr_v1.0_scaffold00185.21 targets (part 13 of 14)
Species: Amborella trichopoda
Database: PlantRegMap
Method: promoter scan with the factor's binding motif, no further support

Genes with the motif in their promoter, continued:
evm_27.TU.AmTr_v1.0_scaffold00032.183 evm_27.TU.AmTr_v1.0_scaffold00013.7 evm_27.TU.AmTr_v1.0_scaffold00106.16 evm_27.TU.AmTr_v1.0_scaffold00033.220 evm_27.TU.AmTr_v1.0_scaffold00010.249 evm_27.TU.AmTr_v1.0_scaffold00068.149 evm_27.TU.AmTr_v1.0_scaffold00090.5 evm_27.TU.AmTr_v1.0_scaffold00045.223 evm_27.TU.AmTr_v1.0_scaffold00113.16 evm_27.TU.AmTr_v1.0_scaffold00061.157 evm_27.TU.AmTr_v1.0_scaffold00040.103 evm_27.TU.AmTr_v1.0_scaffold00056.147 evm_27.TU.AmTr_v1.0_scaffold00045.85 evm_27.TU.AmTr_v1.0_scaffold00111.115 evm_27.TU.AmTr_v1.0_scaffold00003.253 evm_27.TU.AmTr_v1.0_scaffold00044.18 evm_27.TU.AmTr_v1.0_scaffold00038.33 evm_27.TU.AmTr_v1.0_scaffold00106.56 evm_27.TU.AmTr_v1.0_scaffold00003.58 evm_27.TU.AmTr_v1.0_scaffold00109.11 evm_27.TU.AmTr_v1.0_scaffold00039.162 evm_27.TU.AmTr_v1.0_scaffold00083.14 evm_27.TU.AmTr_v1.0_scaffold00106.129 evm_27.TU.AmTr_v1.0_scaffold00150.9 evm_27.TU.AmTr_v1.0_scaffold00063.25
evm_27.TU.AmTr_v1.0_scaffold00079.116 evm_27.TU.AmTr_v1.0_scaffold00055.115 evm_27.TU.AmTr_v1.0_scaffold00048.196 evm_27.TU.AmTr_v1.0_scaffold00182.14 evm_27.TU.AmTr_v1.0_scaffold00056.124 evm_27.TU.AmTr_v1.0_scaffold00092.156 evm_27.TU.AmTr_v1.0_scaffold00033.161 evm_27.TU.AmTr_v1.0_scaffold00090.4 evm_27.TU.AmTr_v1.0_scaffold00001.122 evm_27.TU.AmTr_v1.0_scaffold00065.87 evm_27.TU.AmTr_v1.0_scaffold00002.570 evm_27.TU.AmTr_v1.0_scaffold00044.66 evm_27.TU.AmTr_v1.0_scaffold00004.257 evm_27.TU.AmTr_v1.0_scaffold00003.212 evm_27.TU.AmTr_v1.0_scaffold00186.14 evm_27.TU.AmTr_v1.0_scaffold00060.26 evm_27.TU.AmTr_v1.0_scaffold00025.73 evm_27.TU.AmTr_v1.0_scaffold00107.50 evm_27.TU.AmTr_v1.0_scaffold00047.158 evm_27.TU.AmTr_v1.0_scaffold00049.72 evm_27.TU.AmTr_v1.0_scaffold00036.29 evm_27.TU.AmTr_v1.0_scaffold00025.33 evm_27.TU.AmTr_v1.0_scaffold00057.238 evm_27.TU.AmTr_v1.0_scaffold00025.93 evm_27.TU.AmTr_v1.0_scaffold00004.38
evm_27.TU.AmTr_v1.0_scaffold00025.361 evm_27.TU.AmTr_v1.0_scaffold00003.400 evm_27.TU.AmTr_v1.0_scaffold00032.62 evm_27.TU.AmTr_v1.0_scaffold00002.537 evm_27.TU.AmTr_v1.0_scaffold00138.41 evm_27.TU.AmTr_v1.0_scaffold00141.10 evm_27.TU.AmTr_v1.0_scaffold00002.45 evm_27.TU.AmTr_v1.0_scaffold00061.122 evm_27.TU.AmTr_v1.0_scaffold00057.97 evm_27.TU.AmTr_v1.0_scaffold00065.158 evm_27.TU.AmTr_v1.0_scaffold00043.33 evm_27.TU.AmTr_v1.0_scaffold00091.45 evm_27.TU.AmTr_v1.0_scaffold00012.191 evm_27.TU.AmTr_v1.0_scaffold00001.174 evm_27.TU.AmTr_v1.0_scaffold00003.282 evm_27.TU.AmTr_v1.0_scaffold00049.251 evm_27.TU.AmTr_v1.0_scaffold00001.312 evm_27.TU.AmTr_v1.0_scaffold00081.42 evm_27.TU.AmTr_v1.0_scaffold00041.57 evm_27.TU.AmTr_v1.0_scaffold00019.335 evm_27.TU.AmTr_v1.0_scaffold00126.54 evm_27.TU.AmTr_v1.0_scaffold00010.355 evm_27.TU.AmTr_v1.0_scaffold00001.202 evm_27.TU.AmTr_v1.0_scaffold00092.37 evm_27.TU.AmTr_v1.0_scaffold00019.27
evm_27.TU.AmTr_v1.0_scaffold00013.183 evm_27.TU.AmTr_v1.0_scaffold00174.17 evm_27.TU.AmTr_v1.0_scaffold00337.2 evm_27.TU.AmTr_v1.0_scaffold00052.77 evm_27.TU.AmTr_v1.0_scaffold00004.111 evm_27.TU.AmTr_v1.0_scaffold00014.99 evm_27.TU.AmTr_v1.0_scaffold00005.25 evm_27.TU.AmTr_v1.0_scaffold00023.43 evm_27.TU.AmTr_v1.0_scaffold00053.69 evm_27.TU.AmTr_v1.0_scaffold00071.79 evm_27.TU.AmTr_v1.0_scaffold00078.55 evm_27.TU.AmTr_v1.0_scaffold00025.388 evm_27.TU.AmTr_v1.0_scaffold00106.11 evm_27.TU.AmTr_v1.0_scaffold00006.79 evm_27.TU.AmTr_v1.0_scaffold00046.51 evm_27.TU.AmTr_v1.0_scaffold00005.131 evm_27.TU.AmTr_v1.0_scaffold00217.4 evm_27.TU.AmTr_v1.0_scaffold00022.108 evm_27.TU.AmTr_v1.0_scaffold00002.259 evm_27.TU.AmTr_v1.0_scaffold00025.202 evm_27.TU.AmTr_v1.0_scaffold00104.64 evm_27.TU.AmTr_v1.0_scaffold00012.219 evm_27.TU.AmTr_v1.0_scaffold00046.67 evm_27.TU.AmTr_v1.0_scaffold00014.47 evm_27.TU.AmTr_v1.0_scaffold00056.141
evm_27.TU.AmTr_v1.0_scaffold00019.5 evm_27.TU.AmTr_v1.0_scaffold00105.13 evm_27.TU.AmTr_v1.0_scaffold00001.431 evm_27.TU.AmTr_v1.0_scaffold00005.95 evm_27.TU.AmTr_v1.0_scaffold00001.159 evm_27.TU.AmTr_v1.0_scaffold00028.136 evm_27.TU.AmTr_v1.0_scaffold00027.130 evm_27.TU.AmTr_v1.0_scaffold00006.118 evm_27.TU.AmTr_v1.0_scaffold00024.295 evm_27.TU.AmTr_v1.0_scaffold00035.52 evm_27.TU.AmTr_v1.0_scaffold00092.108 evm_27.TU.AmTr_v1.0_scaffold00036.23 evm_27.TU.AmTr_v1.0_scaffold00009.329 evm_27.TU.AmTr_v1.0_scaffold00098.34 evm_27.TU.AmTr_v1.0_scaffold00001.53 evm_27.TU.AmTr_v1.0_scaffold00139.3 evm_27.TU.AmTr_v1.0_scaffold00027.111 evm_27.TU.AmTr_v1.0_scaffold00153.24 evm_27.TU.AmTr_v1.0_scaffold00046.151 evm_27.TU.AmTr_v1.0_scaffold00009.51 evm_27.TU.AmTr_v1.0_scaffold00056.201 evm_27.TU.AmTr_v1.0_scaffold00014.2 evm_27.TU.AmTr_v1.0_scaffold00012.183 evm_27.TU.AmTr_v1.0_scaffold00062.126 evm_27.TU.AmTr_v1.0_scaffold00022.257
evm_27.TU.AmTr_v1.0_scaffold00057.91 evm_27.TU.AmTr_v1.0_scaffold00015.38 evm_27.TU.AmTr_v1.0_scaffold00045.203 evm_27.TU.AmTr_v1.0_scaffold00013.60 evm_27.TU.AmTr_v1.0_scaffold00001.65 evm_27.TU.AmTr_v1.0_scaffold00165.17 evm_27.TU.AmTr_v1.0_scaffold00016.151 evm_27.TU.AmTr_v1.0_scaffold00032.254 evm_27.TU.AmTr_v1.0_scaffold00019.261 evm_27.TU.AmTr_v1.0_scaffold00048.115 evm_27.TU.AmTr_v1.0_scaffold00636.1 evm_27.TU.AmTr_v1.0_scaffold00025.182 evm_27.TU.AmTr_v1.0_scaffold00042.9 evm_27.TU.AmTr_v1.0_scaffold00011.143 evm_27.TU.AmTr_v1.0_scaffold02462.1 evm_27.TU.AmTr_v1.0_scaffold00040.40 evm_27.TU.AmTr_v1.0_scaffold03422.1 evm_27.TU.AmTr_v1.0_scaffold00056.168 evm_27.TU.AmTr_v1.0_scaffold00002.474 evm_27.TU.AmTr_v1.0_scaffold00163.5 evm_27.TU.AmTr_v1.0_scaffold00065.141 evm_27.TU.AmTr_v1.0_scaffold00108.2 evm_27.TU.AmTr_v1.0_scaffold00022.228 evm_27.TU.AmTr_v1.0_scaffold00109.84 evm_27.TU.AmTr_v1.0_scaffold00109.7
evm_27.TU.AmTr_v1.0_scaffold00060.59 evm_27.TU.AmTr_v1.0_scaffold00011.226 evm_27.TU.AmTr_v1.0_scaffold00024.290 evm_27.TU.AmTr_v1.0_scaffold00165.38 evm_27.TU.AmTr_v1.0_scaffold00029.343 evm_27.TU.AmTr_v1.0_scaffold00080.79 evm_27.TU.AmTr_v1.0_scaffold00083.36 evm_27.TU.AmTr_v1.0_scaffold00005.27 evm_27.TU.AmTr_v1.0_scaffold00117.19 evm_27.TU.AmTr_v1.0_scaffold00022.114 evm_27.TU.AmTr_v1.0_scaffold00093.16 evm_27.TU.AmTr_v1.0_scaffold00040.229 evm_27.TU.AmTr_v1.0_scaffold00004.77 evm_27.TU.AmTr_v1.0_scaffold00028.22 evm_27.TU.AmTr_v1.0_scaffold00030.220 evm_27.TU.AmTr_v1.0_scaffold00029.402 evm_27.TU.AmTr_v1.0_scaffold00039.122 evm_27.TU.AmTr_v1.0_scaffold00003.119 evm_27.TU.AmTr_v1.0_scaffold00014.8 evm_27.TU.AmTr_v1.0_scaffold00065.172 evm_27.TU.AmTr_v1.0_scaffold00071.160 evm_27.TU.AmTr_v1.0_scaffold00061.57 evm_27.TU.AmTr_v1.0_scaffold00069.96 evm_27.TU.AmTr_v1.0_scaffold00036.35 evm_27.TU.AmTr_v1.0_scaffold00137.13
evm_27.TU.AmTr_v1.0_scaffold00068.179 evm_27.TU.AmTr_v1.0_scaffold00008.112 evm_27.TU.AmTr_v1.0_scaffold00042.58 evm_27.TU.AmTr_v1.0_scaffold00061.162 evm_27.TU.AmTr_v1.0_scaffold00066.74 evm_27.TU.AmTr_v1.0_scaffold00005.237 evm_27.TU.AmTr_v1.0_scaffold00017.99 evm_27.TU.AmTr_v1.0_scaffold00092.153 evm_27.TU.AmTr_v1.0_scaffold00039.170 evm_27.TU.AmTr_v1.0_scaffold00078.30 evm_27.TU.AmTr_v1.0_scaffold00071.102 evm_27.TU.AmTr_v1.0_scaffold00154.5 evm_27.TU.AmTr_v1.0_scaffold00007.273 evm_27.TU.AmTr_v1.0_scaffold00005.136 evm_27.TU.AmTr_v1.0_scaffold00057.249 evm_27.TU.AmTr_v1.0_scaffold00117.55 evm_27.TU.AmTr_v1.0_scaffold00041.152 evm_27.TU.AmTr_v1.0_scaffold00007.17 evm_27.TU.AmTr_v1.0_scaffold00028.61 evm_27.TU.AmTr_v1.0_scaffold00028.60 evm_27.TU.AmTr_v1.0_scaffold00007.357 evm_27.TU.AmTr_v1.0_scaffold00001.145 evm_27.TU.AmTr_v1.0_scaffold00067.142 evm_27.TU.AmTr_v1.0_scaffold00220.1 evm_27.TU.AmTr_v1.0_scaffold00033.233
evm_27.TU.AmTr_v1.0_scaffold00052.116 evm_27.TU.AmTr_v1.0_scaffold00017.115 evm_27.TU.AmTr_v1.0_scaffold00016.117 evm_27.TU.AmTr_v1.0_scaffold00162.8 evm_27.TU.AmTr_v1.0_scaffold00067.170 evm_27.TU.AmTr_v1.0_scaffold00032.209 evm_27.TU.AmTr_v1.0_scaffold00077.108 evm_27.TU.AmTr_v1.0_scaffold00062.31 evm_27.TU.AmTr_v1.0_scaffold00135.40 evm_27.TU.AmTr_v1.0_scaffold00062.217 evm_27.TU.AmTr_v1.0_scaffold00078.174 evm_27.TU.AmTr_v1.0_scaffold00155.41 evm_27.TU.AmTr_v1.0_scaffold00083.53 evm_27.TU.AmTr_v1.0_scaffold00056.133 evm_27.TU.AmTr_v1.0_scaffold00004.197 evm_27.TU.AmTr_v1.0_scaffold00071.25 evm_27.TU.AmTr_v1.0_scaffold00023.123 evm_27.TU.AmTr_v1.0_scaffold00013.19 evm_27.TU.AmTr_v1.0_scaffold00009.178 evm_27.TU.AmTr_v1.0_scaffold00484.1 evm_27.TU.AmTr_v1.0_scaffold00152.6 evm_27.TU.AmTr_v1.0_scaffold00106.24 evm_27.TU.AmTr_v1.0_scaffold00155.47 evm_27.TU.AmTr_v1.0_scaffold00071.62 evm_27.TU.AmTr_v1.0_scaffold00058.7
evm_27.TU.AmTr_v1.0_scaffold00003.351 evm_27.TU.AmTr_v1.0_scaffold00315.2 evm_27.TU.AmTr_v1.0_scaffold00040.264 evm_27.TU.AmTr_v1.0_scaffold00010.228 evm_27.TU.AmTr_v1.0_scaffold00071.95 evm_27.TU.AmTr_v1.0_scaffold00021.203 evm_27.TU.AmTr_v1.0_scaffold00058.152 evm_27.TU.AmTr_v1.0_scaffold00057.35 evm_27.TU.AmTr_v1.0_scaffold00023.136 evm_27.TU.AmTr_v1.0_scaffold00034.8 evm_27.TU.AmTr_v1.0_scaffold00090.109 evm_27.TU.AmTr_v1.0_scaffold00010.166 evm_27.TU.AmTr_v1.0_scaffold00038.248 evm_27.TU.AmTr_v1.0_scaffold00097.28 evm_27.TU.AmTr_v1.0_scaffold00029.168 evm_27.TU.AmTr_v1.0_scaffold00103.31 evm_27.TU.AmTr_v1.0_scaffold00009.225 evm_27.TU.AmTr_v1.0_scaffold00082.37 evm_27.TU.AmTr_v1.0_scaffold00062.163 evm_27.TU.AmTr_v1.0_scaffold00011.27 evm_27.TU.AmTr_v1.0_scaffold00051.36 evm_27.TU.AmTr_v1.0_scaffold00138.20 evm_27.TU.AmTr_v1.0_scaffold00006.215 evm_27.TU.AmTr_v1.0_scaffold00154.28 evm_27.TU.AmTr_v1.0_scaffold00024.299
evm_27.TU.AmTr_v1.0_scaffold00001.499 evm_27.TU.AmTr_v1.0_scaffold00074.44 evm_27.TU.AmTr_v1.0_scaffold00025.342 evm_27.TU.AmTr_v1.0_scaffold00048.231 evm_27.TU.AmTr_v1.0_scaffold00092.98 evm_27.TU.AmTr_v1.0_scaffold00066.24 evm_27.TU.AmTr_v1.0_scaffold00009.319 evm_27.TU.AmTr_v1.0_scaffold00002.600 evm_27.TU.AmTr_v1.0_scaffold00068.185 evm_27.TU.AmTr_v1.0_scaffold00010.497 evm_27.TU.AmTr_v1.0_scaffold00022.73 evm_27.TU.AmTr_v1.0_scaffold00014.13 evm_27.TU.AmTr_v1.0_scaffold00077.205 evm_27.TU.AmTr_v1.0_scaffold00008.57 evm_27.TU.AmTr_v1.0_scaffold00065.169 evm_27.TU.AmTr_v1.0_scaffold00944.1 evm_27.TU.AmTr_v1.0_scaffold00003.298 evm_27.TU.AmTr_v1.0_scaffold00081.21 evm_27.TU.AmTr_v1.0_scaffold00112.21 evm_27.TU.AmTr_v1.0_scaffold00036.129 evm_27.TU.AmTr_v1.0_scaffold00026.112 evm_27.TU.AmTr_v1.0_scaffold00022.18 evm_27.TU.AmTr_v1.0_scaffold00140.40 evm_27.TU.AmTr_v1.0_scaffold00157.32 evm_27.TU.AmTr_v1.0_scaffold00049.80
evm_27.TU.AmTr_v1.0_scaffold00028.104 evm_27.TU.AmTr_v1.0_scaffold00010.486 evm_27.TU.AmTr_v1.0_scaffold00004.138 evm_27.TU.AmTr_v1.0_scaffold00085.110 evm_27.TU.AmTr_v1.0_scaffold00079.65 evm_27.TU.AmTr_v1.0_scaffold00102.37 evm_27.TU.AmTr_v1.0_scaffold00099.142 evm_27.TU.AmTr_v1.0_scaffold00064.24 evm_27.TU.AmTr_v1.0_scaffold00044.3 evm_27.TU.AmTr_v1.0_scaffold00019.361 evm_27.TU.AmTr_v1.0_scaffold00002.320 evm_27.TU.AmTr_v1.0_scaffold00065.187 evm_27.TU.AmTr_v1.0_scaffold00039.1 evm_27.TU.AmTr_v1.0_scaffold00114.50 evm_27.TU.AmTr_v1.0_scaffold00024.95 evm_27.TU.AmTr_v1.0_scaffold00029.18 evm_27.TU.AmTr_v1.0_scaffold02857.1 evm_27.TU.AmTr_v1.0_scaffold00004.265 evm_27.TU.AmTr_v1.0_scaffold00061.259 evm_27.TU.AmTr_v1.0_scaffold00022.364 evm_27.TU.AmTr_v1.0_scaffold00149.1 evm_27.TU.AmTr_v1.0_scaffold00069.157 evm_27.TU.AmTr_v1.0_scaffold00076.69 evm_27.TU.AmTr_v1.0_scaffold00041.255 evm_27.TU.AmTr_v1.0_scaffold00059.172
evm_27.TU.AmTr_v1.0_scaffold00016.69 evm_27.TU.AmTr_v1.0_scaffold00062.206 evm_27.TU.AmTr_v1.0_scaffold00090.13 evm_27.TU.AmTr_v1.0_scaffold00045.141 evm_27.TU.AmTr_v1.0_scaffold00162.32 evm_27.TU.AmTr_v1.0_scaffold00114.46 evm_27.TU.AmTr_v1.0_scaffold00108.14 evm_27.TU.AmTr_v1.0_scaffold00016.185 evm_27.TU.AmTr_v1.0_scaffold00080.37 evm_27.TU.AmTr_v1.0_scaffold00009.183 evm_27.TU.AmTr_v1.0_scaffold00092.22 evm_27.TU.AmTr_v1.0_scaffold00001.169 evm_27.TU.AmTr_v1.0_scaffold00019.228 evm_27.TU.AmTr_v1.0_scaffold00016.212 evm_27.TU.AmTr_v1.0_scaffold00007.262 evm_27.TU.AmTr_v1.0_scaffold00039.40 evm_27.TU.AmTr_v1.0_scaffold00045.332 evm_27.TU.AmTr_v1.0_scaffold00031.2 evm_27.TU.AmTr_v1.0_scaffold00077.125 evm_27.TU.AmTr_v1.0_scaffold00007.109 evm_27.TU.AmTr_v1.0_scaffold00035.39 evm_27.TU.AmTr_v1.0_scaffold01954.1 evm_27.TU.AmTr_v1.0_scaffold00105.28 evm_27.TU.AmTr_v1.0_scaffold00067.6 evm_27.TU.AmTr_v1.0_scaffold00029.259
evm_27.TU.AmTr_v1.0_scaffold03418.1 evm_27.TU.AmTr_v1.0_scaffold00009.105 evm_27.TU.AmTr_v1.0_scaffold00061.104 evm_27.TU.AmTr_v1.0_scaffold00019.61 evm_27.TU.AmTr_v1.0_scaffold00138.12 evm_27.TU.AmTr_v1.0_scaffold00154.60 evm_27.TU.AmTr_v1.0_scaffold00022.186 evm_27.TU.AmTr_v1.0_scaffold00002.561 evm_27.TU.AmTr_v1.0_scaffold00015.16 evm_27.TU.AmTr_v1.0_scaffold00005.53 evm_27.TU.AmTr_v1.0_scaffold00062.178 evm_27.TU.AmTr_v1.0_scaffold00077.24 evm_27.TU.AmTr_v1.0_scaffold00010.307 evm_27.TU.AmTr_v1.0_scaffold00016.233 evm_27.TU.AmTr_v1.0_scaffold00036.61 evm_27.TU.AmTr_v1.0_scaffold04834.1 evm_27.TU.AmTr_v1.0_scaffold00064.11 evm_27.TU.AmTr_v1.0_scaffold00161.30 evm_27.TU.AmTr_v1.0_scaffold00097.50 evm_27.TU.AmTr_v1.0_scaffold00104.59 evm_27.TU.AmTr_v1.0_scaffold00025.344 evm_27.TU.AmTr_v1.0_scaffold00079.69 evm_27.TU.AmTr_v1.0_scaffold00001.246 evm_27.TU.AmTr_v1.0_scaffold00031.83 evm_27.TU.AmTr_v1.0_scaffold00035.20
evm_27.TU.AmTr_v1.0_scaffold00165.15 evm_27.TU.AmTr_v1.0_scaffold00016.355 evm_27.TU.AmTr_v1.0_scaffold00100.37 evm_27.TU.AmTr_v1.0_scaffold00078.117 evm_27.TU.AmTr_v1.0_scaffold00078.106 evm_27.TU.AmTr_v1.0_scaffold00016.114 evm_27.TU.AmTr_v1.0_scaffold00020.40 evm_27.TU.AmTr_v1.0_scaffold00076.68 evm_27.TU.AmTr_v1.0_scaffold00058.155 evm_27.TU.AmTr_v1.0_scaffold00019.418 evm_27.TU.AmTr_v1.0_scaffold00004.303 evm_27.TU.AmTr_v1.0_scaffold00100.38 evm_27.TU.AmTr_v1.0_scaffold00024.353 evm_27.TU.AmTr_v1.0_scaffold00060.82 evm_27.TU.AmTr_v1.0_scaffold00014.27 evm_27.TU.AmTr_v1.0_scaffold00136.16 evm_27.TU.AmTr_v1.0_scaffold00010.284 evm_27.TU.AmTr_v1.0_scaffold00012.80 evm_27.TU.AmTr_v1.0_scaffold00085.86 evm_27.TU.AmTr_v1.0_scaffold00010.31 evm_27.TU.AmTr_v1.0_scaffold00017.181 evm_27.TU.AmTr_v1.0_scaffold00068.145 evm_27.TU.AmTr_v1.0_scaffold00040.38 evm_27.TU.AmTr_v1.0_scaffold00092.67 evm_27.TU.AmTr_v1.0_scaffold00067.30
evm_27.TU.AmTr_v1.0_scaffold00030.30 evm_27.TU.AmTr_v1.0_scaffold00022.218 evm_27.TU.AmTr_v1.0_scaffold00096.46 evm_27.TU.AmTr_v1.0_scaffold00040.211 evm_27.TU.AmTr_v1.0_scaffold00174.29 evm_27.TU.AmTr_v1.0_scaffold00054.53 evm_27.TU.AmTr_v1.0_scaffold00008.54 evm_27.TU.AmTr_v1.0_scaffold00008.87 evm_27.TU.AmTr_v1.0_scaffold00111.128 evm_27.TU.AmTr_v1.0_scaffold00140.26 evm_27.TU.AmTr_v1.0_scaffold00061.225 evm_27.TU.AmTr_v1.0_scaffold00101.112 evm_27.TU.AmTr_v1.0_scaffold00027.109 evm_27.TU.AmTr_v1.0_scaffold00120.46 evm_27.TU.AmTr_v1.0_scaffold00032.57 evm_27.TU.AmTr_v1.0_scaffold00027.13 evm_27.TU.AmTr_v1.0_scaffold00101.105 evm_27.TU.AmTr_v1.0_scaffold00012.45 evm_27.TU.AmTr_v1.0_scaffold00010.143 evm_27.TU.AmTr_v1.0_scaffold00171.34 evm_27.TU.AmTr_v1.0_scaffold00002.64 evm_27.TU.AmTr_v1.0_scaffold00029.412 evm_27.TU.AmTr_v1.0_scaffold00045.242 evm_27.TU.AmTr_v1.0_scaffold00010.151 evm_27.TU.AmTr_v1.0_scaffold00061.274
evm_27.TU.AmTr_v1.0_scaffold00016.375 evm_27.TU.AmTr_v1.0_scaffold00028.24 evm_27.TU.AmTr_v1.0_scaffold00065.207 evm_27.TU.AmTr_v1.0_scaffold00048.140 evm_27.TU.AmTr_v1.0_scaffold00055.60 evm_27.TU.AmTr_v1.0_scaffold00029.25 evm_27.TU.AmTr_v1.0_scaffold00061.152 evm_27.TU.AmTr_v1.0_scaffold00024.102 evm_27.TU.AmTr_v1.0_scaffold00064.19 evm_27.TU.AmTr_v1.0_scaffold00015.92 evm_27.TU.AmTr_v1.0_scaffold00016.170 evm_27.TU.AmTr_v1.0_scaffold00039.166 evm_27.TU.AmTr_v1.0_scaffold00011.175 evm_27.TU.AmTr_v1.0_scaffold00050.92 evm_27.TU.AmTr_v1.0_scaffold00160.3 evm_27.TU.AmTr_v1.0_scaffold00040.175 evm_27.TU.AmTr_v1.0_scaffold00008.60 evm_27.TU.AmTr_v1.0_scaffold00025.195 evm_27.TU.AmTr_v1.0_scaffold00002.60 evm_27.TU.AmTr_v1.0_scaffold00006.131 evm_27.TU.AmTr_v1.0_scaffold00016.223 evm_27.TU.AmTr_v1.0_scaffold00053.65 evm_27.TU.AmTr_v1.0_scaffold00005.205 evm_27.TU.AmTr_v1.0_scaffold00099.139 evm_27.TU.AmTr_v1.0_scaffold00051.56
evm_27.TU.AmTr_v1.0_scaffold00016.174 evm_27.TU.AmTr_v1.0_scaffold00065.164 evm_27.TU.AmTr_v1.0_scaffold00029.372 evm_27.TU.AmTr_v1.0_scaffold00007.6 evm_27.TU.AmTr_v1.0_scaffold00003.294 evm_27.TU.AmTr_v1.0_scaffold00047.12 evm_27.TU.AmTr_v1.0_scaffold00104.46 evm_27.TU.AmTr_v1.0_scaffold00132.22 evm_27.TU.AmTr_v1.0_scaffold00110.23 evm_27.TU.AmTr_v1.0_scaffold00012.235 evm_27.TU.AmTr_v1.0_scaffold00046.126 evm_27.TU.AmTr_v1.0_scaffold00002.325 evm_27.TU.AmTr_v1.0_scaffold00010.447 evm_27.TU.AmTr_v1.0_scaffold00182.8 evm_27.TU.AmTr_v1.0_scaffold00004.169 evm_27.TU.AmTr_v1.0_scaffold00078.176 evm_27.TU.AmTr_v1.0_scaffold00048.7 evm_27.TU.AmTr_v1.0_scaffold00087.55 evm_27.TU.AmTr_v1.0_scaffold00016.307 evm_27.TU.AmTr_v1.0_scaffold00162.25 evm_27.TU.AmTr_v1.0_scaffold00001.170 evm_27.TU.AmTr_v1.0_scaffold00046.31 evm_27.TU.AmTr_v1.0_scaffold00099.45 evm_27.TU.AmTr_v1.0_scaffold00109.75 evm_27.TU.AmTr_v1.0_scaffold00095.140
evm_27.TU.AmTr_v1.0_scaffold00071.198 evm_27.TU.AmTr_v1.0_scaffold00027.94 evm_27.TU.AmTr_v1.0_scaffold00027.155 evm_27.TU.AmTr_v1.0_scaffold00062.231 evm_27.TU.AmTr_v1.0_scaffold00062.151 evm_27.TU.AmTr_v1.0_scaffold00070.1 evm_27.TU.AmTr_v1.0_scaffold00092.127 evm_27.TU.AmTr_v1.0_scaffold00067.31 evm_27.TU.AmTr_v1.0_scaffold00010.420 evm_27.TU.AmTr_v1.0_scaffold00025.270 evm_27.TU.AmTr_v1.0_scaffold00072.7 evm_27.TU.AmTr_v1.0_scaffold00003.193 evm_27.TU.AmTr_v1.0_scaffold00075.11 evm_27.TU.AmTr_v1.0_scaffold00030.228 evm_27.TU.AmTr_v1.0_scaffold00197.6 evm_27.TU.AmTr_v1.0_scaffold00017.277 evm_27.TU.AmTr_v1.0_scaffold00110.102 evm_27.TU.AmTr_v1.0_scaffold00007.114 evm_27.TU.AmTr_v1.0_scaffold00067.2 evm_27.TU.AmTr_v1.0_scaffold00111.89 evm_27.TU.AmTr_v1.0_scaffold00005.47 evm_27.TU.AmTr_v1.0_scaffold00024.114 evm_27.TU.AmTr_v1.0_scaffold00017.223 evm_27.TU.AmTr_v1.0_scaffold00119.118 evm_27.TU.AmTr_v1.0_scaffold00063.59
evm_27.TU.AmTr_v1.0_scaffold00019.141 evm_27.TU.AmTr_v1.0_scaffold00049.48 evm_27.TU.AmTr_v1.0_scaffold00132.8 evm_27.TU.AmTr_v1.0_scaffold00024.242 evm_27.TU.AmTr_v1.0_scaffold00069.90 evm_27.TU.AmTr_v1.0_scaffold00052.106 evm_27.TU.AmTr_v1.0_scaffold00032.208 evm_27.TU.AmTr_v1.0_scaffold00039.222 evm_27.TU.AmTr_v1.0_scaffold00063.2 evm_27.TU.AmTr_v1.0_scaffold00011.166 evm_27.TU.AmTr_v1.0_scaffold00018.56 evm_27.TU.AmTr_v1.0_scaffold00058.54 evm_27.TU.AmTr_v1.0_scaffold00006.200 evm_27.TU.AmTr_v1.0_scaffold00111.49 evm_27.TU.AmTr_v1.0_scaffold00017.259 evm_27.TU.AmTr_v1.0_scaffold00038.228 evm_27.TU.AmTr_v1.0_scaffold00025.244 evm_27.TU.AmTr_v1.0_scaffold00018.130 evm_27.TU.AmTr_v1.0_scaffold00091.19 evm_27.TU.AmTr_v1.0_scaffold00016.211 evm_27.TU.AmTr_v1.0_scaffold00126.19 evm_27.TU.AmTr_v1.0_scaffold00038.57 evm_27.TU.AmTr_v1.0_scaffold00080.62 evm_27.TU.AmTr_v1.0_scaffold00024.161 evm_27.TU.AmTr_v1.0_scaffold00130.12
evm_27.TU.AmTr_v1.0_scaffold00088.4 evm_27.TU.AmTr_v1.0_scaffold00064.56 evm_27.TU.AmTr_v1.0_scaffold00110.38 evm_27.TU.AmTr_v1.0_scaffold00079.22 evm_27.TU.AmTr_v1.0_scaffold00022.74 evm_27.TU.AmTr_v1.0_scaffold00076.39 evm_27.TU.AmTr_v1.0_scaffold00133.15 evm_27.TU.AmTr_v1.0_scaffold00072.108 evm_27.TU.AmTr_v1.0_scaffold00099.134 evm_27.TU.AmTr_v1.0_scaffold00008.93 evm_27.TU.AmTr_v1.0_scaffold00009.262 evm_27.TU.AmTr_v1.0_scaffold00158.18 evm_27.TU.AmTr_v1.0_scaffold00037.16 evm_27.TU.AmTr_v1.0_scaffold00003.317 evm_27.TU.AmTr_v1.0_scaffold00153.50 evm_27.TU.AmTr_v1.0_scaffold00003.43 evm_27.TU.AmTr_v1.0_scaffold00015.102 evm_27.TU.AmTr_v1.0_scaffold00023.243 evm_27.TU.AmTr_v1.0_scaffold00165.11 evm_27.TU.AmTr_v1.0_scaffold00032.128 evm_27.TU.AmTr_v1.0_scaffold00091.66 evm_27.TU.AmTr_v1.0_scaffold00095.70 evm_27.TU.AmTr_v1.0_scaffold00149.39 evm_27.TU.AmTr_v1.0_scaffold00051.50 evm_27.TU.AmTr_v1.0_scaffold00015.112
evm_27.TU.AmTr_v1.0_scaffold00131.61 evm_27.TU.AmTr_v1.0_scaffold00046.30 evm_27.TU.AmTr_v1.0_scaffold00039.143 evm_27.TU.AmTr_v1.0_scaffold00064.100 evm_27.TU.AmTr_v1.0_scaffold00029.314 evm_27.TU.AmTr_v1.0_scaffold00023.192 evm_27.TU.AmTr_v1.0_scaffold00048.216 evm_27.TU.AmTr_v1.0_scaffold00086.35 evm_27.TU.AmTr_v1.0_scaffold00068.181 evm_27.TU.AmTr_v1.0_scaffold00018.150 evm_27.TU.AmTr_v1.0_scaffold00003.100 evm_27.TU.AmTr_v1.0_scaffold00130.20 evm_27.TU.AmTr_v1.0_scaffold00016.133 evm_27.TU.AmTr_v1.0_scaffold00057.87 evm_27.TU.AmTr_v1.0_scaffold00103.68 evm_27.TU.AmTr_v1.0_scaffold00038.171 evm_27.TU.AmTr_v1.0_scaffold00041.118 evm_27.TU.AmTr_v1.0_scaffold00110.45 evm_27.TU.AmTr_v1.0_scaffold00018.61 evm_27.TU.AmTr_v1.0_scaffold00168.18 evm_27.TU.AmTr_v1.0_scaffold00083.26 evm_27.TU.AmTr_v1.0_scaffold00112.30 evm_27.TU.AmTr_v1.0_scaffold00065.155 evm_27.TU.AmTr_v1.0_scaffold00018.152 evm_27.TU.AmTr_v1.0_scaffold00033.127
evm_27.TU.AmTr_v1.0_scaffold00028.35 evm_27.TU.AmTr_v1.0_scaffold00068.118 evm_27.TU.AmTr_v1.0_scaffold00022.314 evm_27.TU.AmTr_v1.0_scaffold00007.213 evm_27.TU.AmTr_v1.0_scaffold00062.27 evm_27.TU.AmTr_v1.0_scaffold00019.221 evm_27.TU.AmTr_v1.0_scaffold00024.8 evm_27.TU.AmTr_v1.0_scaffold00012.154 evm_27.TU.AmTr_v1.0_scaffold00012.237 evm_27.TU.AmTr_v1.0_scaffold00016.370 evm_27.TU.AmTr_v1.0_scaffold00040.164 evm_27.TU.AmTr_v1.0_scaffold00049.182 evm_27.TU.AmTr_v1.0_scaffold00125.18 evm_27.TU.AmTr_v1.0_scaffold00071.6 evm_27.TU.AmTr_v1.0_scaffold00085.108 evm_27.TU.AmTr_v1.0_scaffold00132.1 evm_27.TU.AmTr_v1.0_scaffold00025.362 evm_27.TU.AmTr_v1.0_scaffold00081.70 evm_27.TU.AmTr_v1.0_scaffold00077.189 evm_27.TU.AmTr_v1.0_scaffold00021.267 evm_27.TU.AmTr_v1.0_scaffold00012.59 evm_27.TU.AmTr_v1.0_scaffold00002.536 evm_27.TU.AmTr_v1.0_scaffold00025.351 evm_27.TU.AmTr_v1.0_scaffold00061.97 evm_27.TU.AmTr_v1.0_scaffold00007.3
evm_27.TU.AmTr_v1.0_scaffold00010.324 evm_27.TU.AmTr_v1.0_scaffold00058.56 evm_27.TU.AmTr_v1.0_scaffold00004.66 evm_27.TU.AmTr_v1.0_scaffold00062.33 evm_27.TU.AmTr_v1.0_scaffold00086.28 evm_27.TU.AmTr_v1.0_scaffold00049.69 evm_27.TU.AmTr_v1.0_scaffold00062.216 evm_27.TU.AmTr_v1.0_scaffold00065.74 evm_27.TU.AmTr_v1.0_scaffold00001.141 evm_27.TU.AmTr_v1.0_scaffold00095.44 evm_27.TU.AmTr_v1.0_scaffold00080.14 evm_27.TU.AmTr_v1.0_scaffold00061.16 evm_27.TU.AmTr_v1.0_scaffold00068.153 evm_27.TU.AmTr_v1.0_scaffold00129.100 evm_27.TU.AmTr_v1.0_scaffold00071.29 evm_27.TU.AmTr_v1.0_scaffold00022.71 evm_27.TU.AmTr_v1.0_scaffold00001.313 evm_27.TU.AmTr_v1.0_scaffold00300.1 evm_27.TU.AmTr_v1.0_scaffold00029.38 evm_27.TU.AmTr_v1.0_scaffold00007.112 evm_27.TU.AmTr_v1.0_scaffold00012.295 evm_27.TU.AmTr_v1.0_scaffold00029.46 evm_27.TU.AmTr_v1.0_scaffold00005.69 evm_27.TU.AmTr_v1.0_scaffold00146.60 evm_27.TU.AmTr_v1.0_scaffold00009.243
evm_27.TU.AmTr_v1.0_scaffold00059.160 evm_27.TU.AmTr_v1.0_scaffold00004.100 evm_27.TU.AmTr_v1.0_scaffold00157.30 evm_27.TU.AmTr_v1.0_scaffold00056.23 evm_27.TU.AmTr_v1.0_scaffold00044.30 evm_27.TU.AmTr_v1.0_scaffold00092.104 evm_27.TU.AmTr_v1.0_scaffold00002.425 evm_27.TU.AmTr_v1.0_scaffold00146.47 evm_27.TU.AmTr_v1.0_scaffold00004.240 evm_27.TU.AmTr_v1.0_scaffold00079.111 evm_27.TU.AmTr_v1.0_scaffold00042.26 evm_27.TU.AmTr_v1.0_scaffold00033.223 evm_27.TU.AmTr_v1.0_scaffold00013.175 evm_27.TU.AmTr_v1.0_scaffold00138.11 evm_27.TU.AmTr_v1.0_scaffold00025.49 evm_27.TU.AmTr_v1.0_scaffold00060.152 evm_27.TU.AmTr_v1.0_scaffold00013.103 evm_27.TU.AmTr_v1.0_scaffold00130.15 evm_27.TU.AmTr_v1.0_scaffold00106.76 evm_27.TU.AmTr_v1.0_scaffold00030.58 evm_27.TU.AmTr_v1.0_scaffold00012.34 evm_27.TU.AmTr_v1.0_scaffold00013.91 evm_27.TU.AmTr_v1.0_scaffold00057.174 evm_27.TU.AmTr_v1.0_scaffold00088.74 evm_27.TU.AmTr_v1.0_scaffold00004.56
evm_27.TU.AmTr_v1.0_scaffold00076.15 evm_27.TU.AmTr_v1.0_scaffold00159.32 evm_27.TU.AmTr_v1.0_scaffold00024.94 evm_27.TU.AmTr_v1.0_scaffold00023.213 evm_27.TU.AmTr_v1.0_scaffold00040.303 evm_27.TU.AmTr_v1.0_scaffold00111.8 evm_27.TU.AmTr_v1.0_scaffold00024.262 evm_27.TU.AmTr_v1.0_scaffold00005.218 evm_27.TU.AmTr_v1.0_scaffold00037.12 evm_27.TU.AmTr_v1.0_scaffold00081.68 evm_27.TU.AmTr_v1.0_scaffold00057.166 evm_27.TU.AmTr_v1.0_scaffold00021.227 evm_27.TU.AmTr_v1.0_scaffold00003.291 evm_27.TU.AmTr_v1.0_scaffold00041.27 evm_27.TU.AmTr_v1.0_scaffold00005.185 evm_27.TU.AmTr_v1.0_scaffold00111.59 evm_27.TU.AmTr_v1.0_scaffold00072.58 evm_27.TU.AmTr_v1.0_scaffold00171.22 evm_27.TU.AmTr_v1.0_scaffold00048.35 evm_27.TU.AmTr_v1.0_scaffold00111.45 evm_27.TU.AmTr_v1.0_scaffold00032.165 evm_27.TU.AmTr_v1.0_scaffold00088.103 evm_27.TU.AmTr_v1.0_scaffold00016.32 evm_27.TU.AmTr_v1.0_scaffold00069.178 evm_27.TU.AmTr_v1.0_scaffold00002.548
evm_27.TU.AmTr_v1.0_scaffold00153.27 evm_27.TU.AmTr_v1.0_scaffold00019.278 evm_27.TU.AmTr_v1.0_scaffold00046.73 evm_27.TU.AmTr_v1.0_scaffold00173.10 evm_27.TU.AmTr_v1.0_scaffold00048.16 evm_27.TU.AmTr_v1.0_scaffold00036.72 evm_27.TU.AmTr_v1.0_scaffold00027.21 evm_27.TU.AmTr_v1.0_scaffold00090.46 evm_27.TU.AmTr_v1.0_scaffold00077.211 evm_27.TU.AmTr_v1.0_scaffold00002.274 evm_27.TU.AmTr_v1.0_scaffold00078.20 evm_27.TU.AmTr_v1.0_scaffold00032.247 evm_27.TU.AmTr_v1.0_scaffold00058.96 evm_27.TU.AmTr_v1.0_scaffold00045.222 evm_27.TU.AmTr_v1.0_scaffold00069.111 evm_27.TU.AmTr_v1.0_scaffold00050.33 evm_27.TU.AmTr_v1.0_scaffold00013.262 evm_27.TU.AmTr_v1.0_scaffold00010.242 evm_27.TU.AmTr_v1.0_scaffold00065.47 evm_27.TU.AmTr_v1.0_scaffold00091.59 evm_27.TU.AmTr_v1.0_scaffold00149.31 evm_27.TU.AmTr_v1.0_scaffold00001.328 evm_27.TU.AmTr_v1.0_scaffold00006.213 evm_27.TU.AmTr_v1.0_scaffold00175.13 evm_27.TU.AmTr_v1.0_scaffold00088.7
evm_27.TU.AmTr_v1.0_scaffold00019.32 evm_27.TU.AmTr_v1.0_scaffold00216.5 evm_27.TU.AmTr_v1.0_scaffold00016.222 evm_27.TU.AmTr_v1.0_scaffold00140.6 evm_27.TU.AmTr_v1.0_scaffold00053.141 evm_27.TU.AmTr_v1.0_scaffold00103.34 evm_27.TU.AmTr_v1.0_scaffold00089.87 evm_27.TU.AmTr_v1.0_scaffold00001.483 evm_27.TU.AmTr_v1.0_scaffold00025.122 evm_27.TU.AmTr_v1.0_scaffold00017.91 evm_27.TU.AmTr_v1.0_scaffold00003.17 evm_27.TU.AmTr_v1.0_scaffold00171.26 evm_27.TU.AmTr_v1.0_scaffold00012.239 evm_27.TU.AmTr_v1.0_scaffold00053.154 evm_27.TU.AmTr_v1.0_scaffold00088.57 evm_27.TU.AmTr_v1.0_scaffold00161.17 evm_27.TU.AmTr_v1.0_scaffold00047.46 evm_27.TU.AmTr_v1.0_scaffold00030.152 evm_27.TU.AmTr_v1.0_scaffold00114.59 evm_27.TU.AmTr_v1.0_scaffold00003.434 evm_27.TU.AmTr_v1.0_scaffold00025.413 evm_27.TU.AmTr_v1.0_scaffold00006.298 evm_27.TU.AmTr_v1.0_scaffold00054.3 evm_27.TU.AmTr_v1.0_scaffold00026.37 evm_27.TU.AmTr_v1.0_scaffold00095.142
evm_27.TU.AmTr_v1.0_scaffold00029.188 evm_27.TU.AmTr_v1.0_scaffold00086.14 evm_27.TU.AmTr_v1.0_scaffold00036.127 evm_27.TU.AmTr_v1.0_scaffold00011.111 evm_27.TU.AmTr_v1.0_scaffold00012.46 evm_27.TU.AmTr_v1.0_scaffold00041.219 evm_27.TU.AmTr_v1.0_scaffold00008.215 evm_27.TU.AmTr_v1.0_scaffold00099.102 evm_27.TU.AmTr_v1.0_scaffold00014.53 evm_27.TU.AmTr_v1.0_scaffold00012.259 evm_27.TU.AmTr_v1.0_scaffold00077.16 evm_27.TU.AmTr_v1.0_scaffold00001.493 evm_27.TU.AmTr_v1.0_scaffold00055.127 evm_27.TU.AmTr_v1.0_scaffold00006.49 evm_27.TU.AmTr_v1.0_scaffold00069.6 evm_27.TU.AmTr_v1.0_scaffold00066.96 evm_27.TU.AmTr_v1.0_scaffold00148.65 evm_27.TU.AmTr_v1.0_scaffold00059.34 evm_27.TU.AmTr_v1.0_scaffold00007.335 evm_27.TU.AmTr_v1.0_scaffold00029.349 evm_27.TU.AmTr_v1.0_scaffold00135.63 evm_27.TU.AmTr_v1.0_scaffold00056.150 evm_27.TU.AmTr_v1.0_scaffold00001.191 evm_27.TU.AmTr_v1.0_scaffold00264.4 evm_27.TU.AmTr_v1.0_scaffold00029.378
evm_27.TU.AmTr_v1.0_scaffold00007.288 evm_27.TU.AmTr_v1.0_scaffold00038.191 evm_27.TU.AmTr_v1.0_scaffold00041.62 evm_27.TU.AmTr_v1.0_scaffold00131.31 evm_27.TU.AmTr_v1.0_scaffold00042.62 evm_27.TU.AmTr_v1.0_scaffold00031.9 evm_27.TU.AmTr_v1.0_scaffold00011.97 evm_27.TU.AmTr_v1.0_scaffold00083.17 evm_27.TU.AmTr_v1.0_scaffold00006.153 evm_27.TU.AmTr_v1.0_scaffold00010.526 evm_27.TU.AmTr_v1.0_scaffold00020.122 evm_27.TU.AmTr_v1.0_scaffold00001.192 evm_27.TU.AmTr_v1.0_scaffold00025.262 evm_27.TU.AmTr_v1.0_scaffold00022.226 evm_27.TU.AmTr_v1.0_scaffold00338.1 evm_27.TU.AmTr_v1.0_scaffold00029.147 evm_27.TU.AmTr_v1.0_scaffold02859.1 evm_27.TU.AmTr_v1.0_scaffold00032.256 evm_27.TU.AmTr_v1.0_scaffold00013.122 evm_27.TU.AmTr_v1.0_scaffold00026.96 evm_27.TU.AmTr_v1.0_scaffold00097.56 evm_27.TU.AmTr_v1.0_scaffold03839.1 evm_27.TU.AmTr_v1.0_scaffold00111.32 evm_27.TU.AmTr_v1.0_scaffold00022.155 evm_27.TU.AmTr_v1.0_scaffold00057.137
evm_27.TU.AmTr_v1.0_scaffold00213.3 evm_27.TU.AmTr_v1.0_scaffold00306.1 evm_27.TU.AmTr_v1.0_scaffold00004.27 evm_27.TU.AmTr_v1.0_scaffold00061.36 evm_27.TU.AmTr_v1.0_scaffold00027.23 evm_27.TU.AmTr_v1.0_scaffold00061.133 evm_27.TU.AmTr_v1.0_scaffold00167.9 evm_27.TU.AmTr_v1.0_scaffold00018.21 evm_27.TU.AmTr_v1.0_scaffold00109.53 evm_27.TU.AmTr_v1.0_scaffold00059.190 evm_27.TU.AmTr_v1.0_scaffold00008.133 evm_27.TU.AmTr_v1.0_scaffold00044.65 evm_27.TU.AmTr_v1.0_scaffold00045.319 evm_27.TU.AmTr_v1.0_scaffold00061.175 evm_27.TU.AmTr_v1.0_scaffold00024.197 evm_27.TU.AmTr_v1.0_scaffold00044.207 evm_27.TU.AmTr_v1.0_scaffold00059.174 evm_27.TU.AmTr_v1.0_scaffold00065.96 evm_27.TU.AmTr_v1.0_scaffold00146.65 evm_27.TU.AmTr_v1.0_scaffold00021.296 evm_27.TU.AmTr_v1.0_scaffold00099.48 evm_27.TU.AmTr_v1.0_scaffold00002.226 evm_27.TU.AmTr_v1.0_scaffold00024.351 evm_27.TU.AmTr_v1.0_scaffold00059.162 evm_27.TU.AmTr_v1.0_scaffold00071.139
evm_27.TU.AmTr_v1.0_scaffold00171.43 evm_27.TU.AmTr_v1.0_scaffold00001.74 evm_27.TU.AmTr_v1.0_scaffold00039.48 evm_27.TU.AmTr_v1.0_scaffold00138.24 evm_27.TU.AmTr_v1.0_scaffold00041.28 evm_27.TU.AmTr_v1.0_scaffold00103.106 evm_27.TU.AmTr_v1.0_scaffold00009.313 evm_27.TU.AmTr_v1.0_scaffold00009.255 evm_27.TU.AmTr_v1.0_scaffold00092.58 evm_27.TU.AmTr_v1.0_scaffold00092.144 evm_27.TU.AmTr_v1.0_scaffold00078.47 evm_27.TU.AmTr_v1.0_scaffold00193.14 evm_27.TU.AmTr_v1.0_scaffold00130.7 evm_27.TU.AmTr_v1.0_scaffold00149.6 evm_27.TU.AmTr_v1.0_scaffold00010.538 evm_27.TU.AmTr_v1.0_scaffold00064.36 evm_27.TU.AmTr_v1.0_scaffold00135.23 evm_27.TU.AmTr_v1.0_scaffold00101.129 evm_27.TU.AmTr_v1.0_scaffold00028.84 evm_27.TU.AmTr_v1.0_scaffold00024.174 evm_27.TU.AmTr_v1.0_scaffold02345.1 evm_27.TU.AmTr_v1.0_scaffold00078.5 evm_27.TU.AmTr_v1.0_scaffold00029.397 evm_27.TU.AmTr_v1.0_scaffold00040.26 evm_27.TU.AmTr_v1.0_scaffold00319.2
